Chromatin organisation > post-translational histone modification > histone arginine methylation > histone methylase (PRMT4)
Physcomitrium patens, MapMan bin assignment (PLAZA 5.0)

Identifier: 12.3.4.2
Parent bin: Chromatin organisation > post-translational histone modification > histone arginine methylation

Genes assigned to this bin (2):
- LOC112285713 (putative histone-arginine methyltransferase CARM1)
- LOC112288720 (putative histone-arginine methyltransferase CARM1)
